WAS: predicted functional interactions
Reactome functional interaction network. Organism: Homo sapiens.

- WAS has a predicted functional interaction (classifier score) with ABI3 (0.90), AIF1 (0.92), CCR5 (0.94), CD2 (0.93), CD247 (0.92), CD3E (0.94), CD48 (0.94), CD84 (0.93), CD86 (0.91), CEACAM21 (0.88), CORO1A (0.93), CTTN (0.90), CXCR6 (0.89), CYBB (0.92), DOCK2 (0.88), FMNL1 (0.89), FYB1 (0.92), GPR65 (0.91), HCLS1 (0.89), HLA-DPA1 (0.89), HLA-DPB1 (0.90), HLA-DQA1 (0.90), IGSF6 (0.89), IL12RB1 (0.94), IL2RG (0.89), ITK (0.92), LCK (0.95), LILRB1 (0.90), LILRB2 (0.93), LPXN (0.90), LST1 (0.91), LY86 (0.93), MYO1G (0.88), PACSIN2 (0.89), PIK3R5 (0.95), PLEK (0.93), PTPRC (0.92), RAC2 (0.92), RNASE6 (0.88), SLA2 (0.89), SLAMF6 (0.95), SLAMF8 (0.90), SP140 (0.88), SPN (0.94), TFEC (0.92), TNFAIP8L2 (0.90), TRIP10 (0.89), TYROBP (0.89), VASP (0.93), ZAP70 (0.93).